Organism: Metabacillus litoralis. Proteins placed by automatic annotation (unreviewed entries).

Member: purine-nucleoside phosphorylase (EC 2.4.2.1). Genes: A6K24_20065 (A0A179T1W6), A6K24_18105 (A0A179T5P5), FS935_03985 (A0A5C6WA38)
  a purine 2'-deoxy-D-ribonucleoside + phosphate = a purine nucleobase + 2-deoxy-alpha-D-ribose 1-phosphate [RHEA:36431]

Pathway: purine nucleoside salvage (purine metabolism) in Metabacillus litoralis.
